Hyaluronan biosynthesis in Crocuta crocuta

Class: Glycan biosynthesis. Proteins placed by automatic annotation (unreviewed entries).

Member: hyaluronan synthase (EC 2.4.1.212). Genes: Has2 (FOF47_R22625, A0A6G1BF90)
  [hyaluronan](n) + UDP-N-acetyl-alpha-D-glucosamine = N-acetyl-beta-D-glucosaminyl-(1->4)-[hyaluronan](n) + UDP + H(+) [RHEA:20465]
  N-acetyl-beta-D-glucosaminyl-(1->4)-[hyaluronan](n) + UDP-alpha-D-glucuronate = [hyaluronan](n+1) + UDP + H(+) [RHEA:12528]
